Organism: Leeuwenhoekiella palythoae F5, genome GCF_020310025.1 (Bacteroidota); 20 of 26 orthologous groups of one pathway present.

- AlaS, Alanyl-tRNA synthetase (COG0013; EC 6.1.1.7): LDL79_RS10370 (WP_225597656.1, 870 aa)
- AsnS, Aspartyl/asparaginyl-tRNA synthetase (COG0017; EC 6.1.1.22): LDL79_RS05525 (WP_225599468.1, 479 aa)
- ArgS, Arginyl-tRNA synthetase (COG0018; EC 6.1.1.19): LDL79_RS11545 (WP_225597778.1, 591 aa)
- AspS, Aspartyl-tRNA synthetase (COG0173; EC 6.1.1.12): LDL79_RS05650 (WP_225599487.1, 582 aa)
- CysS, Cysteinyl-tRNA synthetase (COG0215; EC 6.1.1.16): LDL79_RS11695 (WP_225597800.1, 495 aa)
- GatA, Asp-tRNAAsn/Glu-tRNAGln amidotransferase A subunit or related amidase (COG0154; EC 6.3.5.7): LDL79_RS13820 (WP_225598120.1, 548 aa)
- GRS1, Glycyl-tRNA synthetase (COG0423; EC 6.1.1.14): LDL79_RS06585 (WP_225599622.1, 511 aa)
- HisS, Histidyl-tRNA synthetase (COG0124; EC 6.1.1.21): LDL79_RS14160 (WP_225598172.1, 456 aa)
- IleS, Isoleucyl-tRNA synthetase (COG0060; EC 6.1.1.5): LDL79_RS07880 (WP_225599827.1, 1136 aa)
- LeuS, Leucyl-tRNA synthetase (COG0495; EC 6.1.1.4): LDL79_RS08360 (WP_225599890.1, 1013 aa)
- LysU, Lysyl-tRNA synthetase (class II) (COG1190; EC 6.1.1.6): LDL79_RS10475 (WP_225597674.1, 564 aa)
- MetG, Methionyl-tRNA synthetase (COG0143; EC 6.1.1.10): LDL79_RS06250 (WP_225599573.1, 693 aa)
- PheS, Phenylalanyl-tRNA synthetase alpha subunit (COG0016; EC 6.1.1.20): LDL79_RS07680 (WP_072981063.1, 338 aa)
- PheT, Phenylalanyl-tRNA synthetase beta subunit (COG0072; EC 6.1.1.20): LDL79_RS01780 (WP_225598935.1, 808 aa)
- ProS, Prolyl-tRNA synthetase (COG0442; EC 6.1.1.15): LDL79_RS11715 (WP_225597803.1, 490 aa)
- SerS, Seryl-tRNA synthetase (COG0172; EC 6.1.1.11): LDL79_RS06120 (WP_225599554.1, 422 aa)
- TrpS, Tryptophanyl-tRNA synthetase (COG0180; EC 6.1.1.2): LDL79_RS06850 (WP_225599671.1, 322 aa)
- TyrS, Tyrosyl-tRNA synthetase (COG0162; EC 6.1.1.1): LDL79_RS08385 (WP_167598597.1, 432 aa)
- ThrS, Threonyl-tRNA synthetase (COG0441; EC 6.1.1.3): LDL79_RS14925 (WP_225598287.1, 648 aa)
- ValS, Valyl-tRNA synthetase (COG0525; EC 6.1.1.9): LDL79_RS04325 (WP_225599302.1, 877 aa)
Not found in this genome: GatB (COG0064), GatC (COG0721), GlyS (COG0751), GlyQ (COG0752), LysS (COG1384), SepRS (COG2024)

Pathway or system: Aminoacyl-tRNA synthetases.
